Organism: Pantoea wallisii. Proteins placed by automatic annotation (unreviewed entries).

Sub-pathway: 2-hydroxy-3-oxobutyl phosphate from D-ribulose 5-phosphate
Step 1 of 1: 3,4-dihydroxy-2-butanone-4-phosphate synthase (EC 4.1.99.12). Genes: ribB (HA48_04020, A0A1X1DCJ0)
  D-ribulose 5-phosphate = (2S)-2-hydroxy-3-oxobutyl phosphate + formate + H(+) [RHEA:18457]

Sub-pathway: 5-amino-6-(D-ribitylamino)uracil from GTP
Step 1 of 4: GTP cyclohydrolase II (EC 3.5.4.25). Genes: ribA (HA48_06745, A0A1X1DBT4)
  GTP + 4 H2O = 2,5-diamino-6-hydroxy-4-(5-phosphoribosylamino)-pyrimidine + formate + 2 phosphate + 3 H(+) [RHEA:23704]
Step 2 of 4: diaminohydroxyphosphoribosylaminopyrimidine deaminase (EC 3.5.4.26); 5-amino-6-(5-phosphoribosylamino)uracil reductase (EC 1.1.1.193). Genes: HA48_05245 (A0A1X1DCF5)
  2,5-diamino-6-hydroxy-4-(5-phosphoribosylamino)-pyrimidine + H2O + H(+) = 5-amino-6-(5-phospho-D-ribosylamino)uracil + NH4(+) [RHEA:21868]
  5-amino-6-(5-phospho-D-ribitylamino)uracil + NADP(+) = 5-amino-6-(5-phospho-D-ribosylamino)uracil + NADPH + H(+) [RHEA:17845]

Sub-pathway: riboflavin from 2-hydroxy-3-oxobutyl phosphate and 5-amino-6-(D-ribitylamino)uracil
Step 1 of 2: 6,7-dimethyl-8-ribityllumazine synthase (EC 2.5.1.78). Genes: ribH (HA48_14070, A0A1X1D719), ribH (HA48_05240, A0A1X1DC33)
  (2S)-2-hydroxy-3-oxobutyl phosphate + 5-amino-6-(D-ribitylamino)uracil = 6,7-dimethyl-8-(1-D-ribityl)lumazine + phosphate + 2 H2O + H(+) [RHEA:26152]
Step 2 of 2: riboflavin synthase (EC 2.5.1.9). Genes: HA48_06425 (A0A1X1DBY1)
  2 6,7-dimethyl-8-(1-D-ribityl)lumazine + H(+) = 5-amino-6-(D-ribitylamino)uracil + riboflavin [RHEA:20772]

Pathway: riboflavin biosynthesis (cofactor biosynthesis) in Pantoea wallisii.
